Heme O biosynthesis in Kribbella kalugense

Class: Porphyrin-containing compound metabolism. Proteins placed by automatic annotation (unreviewed entries).

Sub-pathway: heme O from protoheme
Step 1 of 1: heme o synthase (EC 2.5.1.141). Genes: ctaB (EV650_1666, A0A4R8A3M7)
  heme b + (2E,6E)-farnesyl diphosphate + H2O = Fe(II)-heme o + diphosphate [RHEA:28070]
